Protein neddylation in Pampusana beccarii

Class: Protein modification. Proteins placed by automatic annotation (unreviewed entries).

Other members. Genes: Nae1 (ALOBEC_R06432, A0A7L4FF51), Uba3 (ALOBEC_R00524, A0A7L4G0A3)
